# Carotenoid biosynthesis - Geodermatophilus obscurus
KEGG pathway gob00906
Organism: Geodermatophilus obscurus (Prokaryotes > Bacteria > Actinomycetota > Geodermatophilus)
The steps and any description are KEGG's general ones. This genome's genes are matched to them by orthology.
Class: Metabolism > Metabolism of terpenoids and polyketides

[Lycopene biosynthesis, geranylgeranyl-PP => lycopene (module M00097, complete in this genome)]
1) Geranylgeranyl diphosphate => Prephytoene diphosphate. 2 Geranylgeranyl diphosphate <=> Diphosphate + Prephytoene diphosphate (R02065, EC 2.5.1.32). Catalysed by 15-cis-phytoene synthase: Gobs_3310.
2) Prephytoene diphosphate => 15-cis-Phytoene. Prephytoene diphosphate <=> Diphosphate + 15-cis-Phytoene (R04218, EC 2.5.1.32). Catalysed by 15-cis-phytoene synthase: Gobs_3310.
3) 15-cis-Phytoene => 15,9'-dicis-Phytofluene. Reaction R09653. No gene is listed for this step.
4) 15,9'-dicis-Phytofluene => 9,15,9'-tricis-zeta-Carotene. Reaction R09654. No gene is listed for this step.
5) 9,15,9'-tricis-zeta-Carotene => 9,9'-dicis-zeta-Carotene. Reaction R09655. No gene is listed for this step.
6) 9,9'-dicis-zeta-Carotene => 7,9,9'-tricis-Neurosporene. Reaction R09656. No gene is listed for this step.
7) 7,9,9'-tricis-Neurosporene => 7,9,7',9'-tetracis-Lycopene. Reaction R09658. No gene is listed for this step.
8) 7,9,7',9'-tetracis-Lycopene => Lycopene. Reaction R07512. No gene is listed for this step.
9) From the product of step 2: 15-cis-Phytoene => all-trans-Phytofluene. 15-cis-Phytoene + Acceptor <=> all-trans-Phytofluene + Reduced acceptor (R09692, EC 1.3.99.28, 1.3.99.29, 1.3.99.31). Catalysed by phytoene desaturase: Gobs_3309.
10) all-trans-Phytofluene => all-trans-zeta-Carotene. all-trans-Phytofluene + Acceptor <=> all-trans-zeta-Carotene + Reduced acceptor (R04787, EC 1.3.99.28, 1.3.99.29, 1.3.99.31). Catalysed by phytoene desaturase: Gobs_3309.
11) all-trans-zeta-Carotene => all-trans-Neurosporene. all-trans-zeta-Carotene + Reduced acceptor + Oxygen <=> all-trans-Neurosporene + 2 H2O + Acceptor (R04798, EC 1.3.99.26, 1.3.99.28, 1.3.99.31). Catalysed by phytoene desaturase: Gobs_3309.
12) all-trans-Neurosporene => Lycopene. all-trans-Neurosporene + Reduced acceptor + Oxygen <=> Lycopene + Acceptor + 2 H2O (R04800, EC 1.3.99.26, 1.3.99.31). Catalysed by phytoene desaturase: Gobs_3309.

[Further reactions]
Prephytoene diphosphate => 15-cis-Phytoene. Prephytoene diphosphate <=> all-trans-Phytoene + Diphosphate (R07270, EC 2.5.1.32). Catalysed by 15-cis-phytoene synthase: Gobs_3310.

[Modules complete in this genome]
Lycopene biosynthesis, geranylgeranyl-PP => lycopene (M00097)
